Organism: Neisseria zalophi. Proteins placed by automatic annotation (unreviewed entries).

Sub-pathway: CDP-diacylglycerol from sn-glycerol 3-phosphate
Step 2 of 3: 1-acylglycerol-3-phosphate O-acyltransferase (EC 2.3.1.51). Genes: D0T92_10420 (A0A5J6Q0G3)
  a 1-acyl-sn-glycero-3-phosphate + an acyl-CoA = a 1,2-diacyl-sn-glycero-3-phosphate + CoA [RHEA:19709]
Step 3 of 3: phosphatidate cytidylyltransferase (EC 2.7.7.41). Genes: D0T92_02005 (A0A5J6PWH5)
  a 1,2-diacyl-sn-glycero-3-phosphate + CTP + H(+) = a CDP-1,2-diacyl-sn-glycerol + diphosphate [RHEA:16229]

Pathway: CDP-diacylglycerol biosynthesis (phospholipid metabolism) in Neisseria zalophi.
